Organism: Paenibacillus taihuensis. Proteins placed by automatic annotation (unreviewed entries).

Member: enoyl-[acyl-carrier-protein] reductase (NADH) (EC 1.3.1.9); trans-2-enoyl-CoA reductase (NAD(+)) (EC 1.3.1.44). Genes: fabV (A8990_12345, A0A3D9RJG2)
  a 2,3-saturated acyl-[ACP] + NAD(+) = a (2E)-enoyl-[ACP] + NADH + H(+) [RHEA:10240]
  a 2,3-saturated acyl-CoA + NAD(+) = a (2E)-enoyl-CoA + NADH + H(+) [RHEA:18177]
Member: beta-ketoacyl-[acyl-carrier-protein] synthase III (EC 2.3.1.180); branched-chain beta-ketoacyl-[acyl-carrier-protein] synthase (EC 2.3.1.300). Genes: fabH (A8990_11187, A0A3D9S9R6), fabH (A8990_101170, A0A3D9SEN6)
  malonyl-[ACP] + acetyl-CoA + H(+) = 3-oxobutanoyl-[ACP] + CO2 + CoA [RHEA:12080]
  2-methylpropanoyl-CoA + malonyl-[ACP] + H(+) = 4-methyl-3-oxopentanoyl-[ACP] + CO2 + CoA [RHEA:42268]
  3-methylbutanoyl-CoA + malonyl-[ACP] + H(+) = 5-methyl-3-oxohexanoyl-[ACP] + CO2 + CoA [RHEA:42272]
  (2S)-2-methylbutanoyl-CoA + malonyl-[ACP] + H(+) = (4S)-4-methyl-3-oxohexanoyl-[ACP] + CO2 + CoA [RHEA:42276]
Member: 3-oxoacyl-[acyl-carrier-protein] reductase (EC 1.1.1.100). Genes: A8990_101172 (A0A3D9SEM2)
  a (3R)-hydroxyacyl-[ACP] + NADP(+) = a 3-oxoacyl-[ACP] + NADPH + H(+) [RHEA:17397]
Member: beta-ketoacyl-[acyl-carrier-protein] synthase I (EC 2.3.1.41); beta-ketoacyl-[acyl-carrier-protein] synthase II (EC 2.3.1.179). Genes: A8990_12855 (A0A3D9R3Q2), A8990_101174 (A0A3D9SJ73)
  a fatty acyl-[ACP] + malonyl-[ACP] + H(+) = a 3-oxoacyl-[ACP] + holo-[ACP] + CO2 [RHEA:22836]
  (9Z)-hexadecenoyl-[ACP] + malonyl-[ACP] + H(+) = 3-oxo-(11Z)-octadecenoyl-[ACP] + holo-[ACP] + CO2 [RHEA:55040]
Other members. Genes: A8990_12842 (A0A3D9QWZ7), acpP (A8990_101173, A0A3D9SER8)

Pathway: fatty acid biosynthesis (lipid metabolism) in Paenibacillus taihuensis.
